L-phenylalanine biosynthesis in Acinetobacter kookii

Class: Amino-acid biosynthesis. Proteins placed by automatic annotation (unreviewed entries).

Sub-pathway: phenylpyruvate from prephenate
Step 1 of 1: prephenate dehydratase (EC 4.2.1.51); chorismate mutase (EC 5.4.99.5). Genes: SAMN05421732_101438 (A0A1G6GWK1)
  prephenate + H(+) = 3-phenylpyruvate + CO2 + H2O [RHEA:21648]
  chorismate = prephenate [RHEA:13897]
